Oncostatin M signaling
Organism: Pan troglodytes. WikiPathways WP2374.
This pathway was inferred from Homo sapiens pathway WP2374.gpml (WP2374_r137995) with a 100.0% conversion rate.
Classified as: lung carcinoma; luminal epithelial cell of mammary gland; cortical cell of adrenal gland; osteosarcoma; osteoblast; oncostatin M signaling pathway; mammary gland epithelial cell; aortic smooth muscle cell; astrocyte

Oncostatin M (OSM) is a member of the multifunctional cytokine interleukin 6 (IL6) - type cytokine family. It is mainly produced in activated T lymphocytes, macrophages, monocytes, neutrophils, and microglial cells. OSM signaling is initiated by the interaction of the cytokine to either: the type I LIFR-gp130 receptor complex, or to the type II OSMR-gp130 receptor (O’Hara et al). The major downstream signaling pathways that are activated in OSM signaling are JAK/STAT, Ras/Raf/MAPK and PI3K pathways (Halfter, Halfter, Stross, Brantley). As the receptors lack intrinsic tyrosine kinase activity, associated JAKs (JAK1, JAK2, JAK3 and TYK2) phosphorylate OSM receptor complex and STATs (STAT1, STAT3, STAT5A, STAT5B, STAT6) (O’Hara, Fritz, Migita, Hintzen). Phosphorylated STATs form homodimeric complexes (STAT1, STAT3, STAT5B) or heterodimeric complex (STAT1-STAT3) and translocate to the nucleus. Once inside nucleus STAT proteins bind to regulatory elements in the promoter of OSM-responsive genes and regulate the gene expression (O’Hara, Halfter, Halfter, Hintzen). Alternatively, OSM induced phosphorylation of PTPN11, GRB2, SHC1, Ras/Raf molecules can bring about the activation of ERK1/2 signaling module (O’Hara). Oncostatin M -through ERK1/2 signaling module induces the phosphorylation of CEBPB, both CEBPB and EGR1 stimulates the transcription of genes involved in lipid metabolism (Zhang). Although OSM also causes induced phosphorylation in MAPK family members (MAPK8/9/14) the functional importance of this is at present not well understood (O’Hara, Li). OSM mediated signaling cascade is negatively regulated by JAK1 inhibition by SOCS3 and STAT3 inhibition by PIAS3 (Stross, Brantley, Chung). OSM also induces the activation of caspase family members (CASP3, CASP7, CASP9) through the JAK2 module and regulates apoptosis (Auernhammer, Tiffen, Chipoy). In osteosarcoma cells, OSM mediates apoptosis through a less understood STAT5B signaling module (Chipoy).

Interactions:
- OSMR {Y861} -> SHC1 {P}
- OSMR {Y861} -> PTK2B {P} (dashed line)
- OSMR {Y861} -> STAT5B {Y699} (dashed line)
- PTK2B {P} -> PXN
- PXN -> Cytoskeleton reorganization (dashed line)
- IL6ST {Y759} -> PTPN11 (LOC104001066) {Y580, Y542} (dashed line)
- vesicle is linked to Ligand
- JAK3 {Y980} -> STAT3 {S727, Y705} (dashed line)
- JAK3 {Y980} -> PIK3R1 (dashed line)
- JAK3 {Y980} -> STAT1 {Y701} (dashed line)
- STAT3 {S727, Y705} -> (PRKCH {P}, PRKCE {P}, PRKCB {P}, PRKCA {P}, PRKCD {P}) (dashed line)
- STAT3 {S727, Y705} -> STAT3 {Y705}
- STAT3 {Y705} -> STAT3 [nucleus] (dashed line)
- PIK3R1 -> AKT1 {T308, S473} (dashed line)
- PIK3R1 -> (PRKCH {P}, PRKCE {P}, PRKCB {P}, PRKCA {P}, PRKCD {P}) (dashed line)
- AKT1 {T308, S473} -> STAT3 {Y705} (dashed line)
- AKT1 {T308, S473} -> RPS6 {S236, S235} (dashed line)
- AKT1 {T308, S473} -> RELA (dashed line)
- RELA -> RELA {P} [nucleus] (dashed line)
- RELA {P} [nucleus] -> CCN1 RNA [nucleus]
- STAT1 {Y701} -> STAT1 {Y701}
- STAT1 {Y701} -> STAT3 {Y705}
- STAT1 {Y701} -> STAT1 [nucleus] (dashed line)
- TYK2 {Y1054, Y1055} -> IL6ST {Y782}
- TYK2 {Y1054, Y1055} -> RAF1 {S338} (dashed line)
- IL6ST {Y782} is linked to IL6ST {Y782}
- IL6ST {Y782} -> JAK2 {Y1007}
- IL6ST {Y782} -> SRC {Y419} + JAK1 {Y1022, Y1023}
- JAK2 {Y1007} -> IL6ST {Y782}
- JAK2 {Y1007} -> GRB2
- JAK2 {Y1007} -> SHC1 {P}
- JAK2 {Y1007} -> STAT3 {S727, Y705} (dashed line)
- JAK2 {Y1007} -> CASP3 (dashed line)
- GRB2 -> SHC1 {P}
- GRB2 -> SOS1
- SOS1 -> HRAS {GTP} (dashed line)
- HRAS {GTP} -> RAF1 {S338}
- RAF1 {S338} -> MAP2K1 {S218} (dashed line)
- SRC {Y419} -> STAT3 {S727, Y705}
- SOCS3 -| JAK1 {Y1022, Y1023}
- JAK1 {Y1022, Y1023} -> IL6ST {Y782}
- JAK1 {Y1022, Y1023} -> IRS1 {P} (dashed line)
- JAK1 {Y1022, Y1023} -> STAT3 {S727, Y705} (dashed line)
- JAK1 {Y1022, Y1023} -> RAF1 {S338} (dashed line)
- JAK1 {Y1022, Y1023} -> STAT5B {Y699} (dashed line)
- JAK1 {Y1022, Y1023} -> MAPK14 {Y180, Y182} (dashed line)
- JAK1 {Y1022, Y1023} -> MAPK8 {T183, Y185} (dashed line)
- IRS1 {P} -> PIK3R1
- STAT5B -> STAT5B [nucleus] (dashed line)
- CASP7 -> Apoptosis in (dashed line)
- MAP2K2 {S222, S226} -> MAPK1 {Y185, Y187} (dashed line)
- NFKBIA {Ub, P} -> RELA
- MAPK3 {Y204, Y202} -> MAPK1 {Y185, Y187} [nucleus] (dashed line)
- MAPK1 {Y185, Y187} [nucleus] drives transcription or translation of VEGFA [nucleus] (dashed line)
- MAPK1 {Y185, Y187} [nucleus] drives transcription or translation of EGR1 RNA [nucleus] (dashed line)
- EGR1 RNA [nucleus] -> Increase in proliferation [nucleus] (dashed line)
- NFKB1 -> NFKB1 [nucleus] (dashed line)
- NFKB1 [nucleus] drives transcription or translation of (MMP13 RNA, MMP3 RNA, TIMP3 RNA)
- (MMP13 RNA, MMP3 RNA, TIMP3 RNA) -> Cartilage degradation [nucleus] (dashed line)
- PIAS3 [nucleus] -| STAT3 [nucleus]
- STAT5B {Y699} [nucleus] -> Sensitization of osteosarcoma cells to apoptosis [nucleus] (dashed line)
- STAT3 {Y705} [nucleus] -> CDKN1B [nucleus] (dashed line)
- STAT3 {Y705} [nucleus] -> RELA {P} [nucleus] (dashed line)
- STAT3 {Y705} [nucleus] drives transcription or translation of VEGFA [nucleus]
- STAT1 {Y701} [nucleus] drives transcription or translation of CCL2 RNA [nucleus] (this step -> (MMP13 RNA, MMP3 RNA, TIMP3 RNA) (transcription/translation))
- STAT3 {Y705} [nucleus] -> FOS [nucleus]
- FOS [nucleus] drives transcription or translation of CCL2 RNA [nucleus]
- FOS [nucleus] drives transcription or translation of (MMP13 RNA, MMP3 RNA, TIMP3 RNA)
- CDK2 [nucleus] -> Growth inhibition in MCF-7 cells [nucleus] (dashed line)
- MAPK3 {Y204, Y202} [nucleus] -> CEBPB {P} [nucleus] (dashed line)
- CEBPB {P} [nucleus] -> EGR1 [nucleus]
- EGR1 [nucleus] drives transcription or translation of LDLR RNA [nucleus]
- LDLR RNA [nucleus] -> Regulation of blood cholesterol [nucleus] (dashed line)
- CREB1 {S133} [nucleus] drives transcription or translation of CCN1 RNA [nucleus]
- JUND [nucleus] drives transcription or translation of SERPINE1 RNA [nucleus]
- HIF1A [nucleus] -> Plaque angiogenesis and destabilization in coronary artery and aortic smooth muscle cells [nucleus] (dashed line)
- MMP1 RNA [nucleus] -> Regulation of osteoblast differentiation and activity [nucleus] (dashed line)
- TP53 RNA [nucleus] -> Increase in proliferation [nucleus] (dashed line)
- Dissociation is linked to Dissociation

Also drawn, without a connecting line: CASP7; KRAS {GTP}; PRKCD {P}; PRKCA {P}; RICTOR; PRKCB {P}; MTOR; PRKCE {P}; PRKCH {P}; JUNB {P} [nucleus]; MMP3 RNA [nucleus]; MMP13 RNA [nucleus]; TIMP3 RNA [nucleus]

Genes and proteins (65): JUND, KRAS, MAPK9, MAPK8, MAP2K1, LIFR, JAK2, PRKCH, PRKCE, PRKCB, PRKCA, IL6ST, MAP2K2, STAT3, STAT1, HIF1A, JAK1, VEGFA, MAPK14, JAK3, TYK2, RELA, MAPK3, SOCS3, OSMR, LOC104001066, MAPK1, PIAS3, STAT5B, CASP3, OSM, SOS1, GRB2, SHC1, IRS1, SRC, RAF1, HRAS, PIK3R1, AKT1, FOS, PXN, PTK2B, CDK2, CDKN1B, CEBPB, RPS6, JUNB, PRKCD, MTOR, MMP13, TP53, RICTOR, CREB1, CCN1, EGR1, LDLR, CCL2, MMP1, MMP3, NFKB1, NFKBIA, SERPINE1, TIMP3, CASP7

Diagram labels: Legend; mRNA; Protein; Enzyme complex; Activation; Transport; Induced catalysis; Induced activation; Adrenocortical Y-1 cells Mammary epithelial cells; Nucleus; MEK dependent; In human osteoblasts and U2OS cells; In astrocytes, adipose tissues, VSMCs, and in lung carcinoma
References:
- Auernhammer CJ et al. (2004) The oncostatin M receptor/gp130 ligand murine oncostatin M induces apoptosis in adrenocortical Y-1 tumor cells. J Endocrinol. PMID 15012602
- Stross C et al. (2006) Oncostatin M receptor-mediated signal transduction is negatively regulated by SOCS3 through a receptor tyrosine-independent mechanism. J Biol Chem. PMID 16459330
- Brantley EC et al. (2008) Signal transducer and activator of transcription-3: a molecular hub for signaling pathways in gliomas. Mol Cancer Res. PMID 18505913
- O'Hara KA et al. (2003) Oncostatin M: an interleukin-6-like cytokine relevant to airway remodelling and the pathogenesis of asthma. Clin Exp Allergy. PMID 12911774
- Tiffen PG et al. (2008) A dual role for oncostatin M signaling in the differentiation and death of mammary epithelial cells in vivo. Mol Endocrinol. PMID 18927239
- Li WQ et al. (2001) Oncostatin M-induced matrix metalloproteinase and tissue inhibitor of metalloproteinase-3 genes expression in chondrocytes requires Janus kinase/STAT signaling pathway. J Immunol. PMID 11207308
- Halfter H et al. (2000) Activation of the Jak-Stat- and MAPK-pathways by oncostatin M is not sufficient to cause growth inhibition of human glioma cells. Brain Res Mol Brain Res. PMID 11038252
- Fritz DK et al. (2006) Oncostatin-M up-regulates VCAM-1 and synergizes with IL-4 in eotaxin expression: involvement of STAT6. J Immunol. PMID 16547273
- Hintzen C et al. (2008) Box 2 region of the oncostatin M receptor determines specificity for recruitment of Janus kinases and STAT5 activation. J Biol Chem. PMID 18430728
- Halfter H et al. (1999) Activation of Jak-Stat and MAPK2 pathways by oncostatin M leads to growth inhibition of human glioma cells. Mol Cell Biol Res Commun. PMID 10356359
- Migita K et al. (2011) CP690,550 inhibits oncostatin M-induced JAK/STAT signaling pathway in rheumatoid synoviocytes. Arthritis Res Ther. PMID 21548952
- Chipoy C et al. (2007) Sensitization of osteosarcoma cells to apoptosis by oncostatin M depends on STAT5 and p53. Oncogene. PMID 17471233
- Chung CD et al. (1997) Specific inhibition of Stat3 signal transduction by PIAS3. Science. PMID 9388184
- Zhang F et al. (2003) Specific interaction of Egr1 and c/EBPbeta leads to the transcriptional activation of the human low density lipoprotein receptor gene. J Biol Chem. PMID 12947119